A KEGG organism pathway
Organism: Mycobacterium tuberculosis H37Rv (Prokaryotes > Bacteria > Actinomycetota > Mycobacterium)
Genes are placed on KEGG's reference pathway by orthology. The organism may not use every step.

[Reactions]
* 5'-Deoxy-5-fluorocytidine => Doxifluridine (JP19/INN). 5'-Deoxy-5-fluorocytidine + H2O <=> 5'-Deoxy-5-fluorouridine + Ammonia (R08221, EC 3.5.4.5). Catalysed by cytidine deaminase: RVBD_3315c.
* Doxifluridine (JP19/INN) => Fluorouracil (JP19/USP/INN). 5'-Deoxy-5-fluorouridine + Orthophosphate <=> 5-FU + 5-Deoxyribose-1-phosphate (R08222, EC 2.4.2.4). Catalysed by thymidine phosphorylase: RVBD_3314c.
* 5-Fluorodeoxyuridine diphosphate => 5-Fluorodeoxyuridine triphosphate. ATP + 5-Fluorodeoxyuridine diphosphate <=> ADP + 5-Fluorodeoxyuridine triphosphate (R11895, EC 2.7.4.6). Catalysed by nucleoside-diphosphate kinase: RVBD_2445c.
* 5-Fluorodeoxyuridine triphosphate => 5-Fluorodeoxyuridine monophosphate. 5-Fluorodeoxyuridine triphosphate + H2O <=> 5-Fluorodeoxyuridine monophosphate + Diphosphate (R11896, EC 3.6.1.23). Catalysed by dUTP diphosphatase: RVBD_2697c.
* 5-Fluorouridine diphosphate => 5-Fluorouridine triphosphate. ATP + 5-Fluorouridine diphosphate <=> ADP + 5-Fluorouridine triphosphate (R11894, EC 2.7.4.6). Catalysed by nucleoside-diphosphate kinase: RVBD_2445c.
* Fluorouracil (JP19/USP/INN) <=> Floxuridine (USP/INN). 5-FU + 2-Deoxy-D-ribose 1-phosphate <=> 5-Fluorodeoxyuridine + Orthophosphate (R08230, EC 2.4.2.4). Catalysed by thymidine phosphorylase: RVBD_3314c.
* 6-Methylmercaptopurine => 6-Methylthiopurine 5'-monophosphate ribonucleotide. 6-Methylmercaptopurine + 5-Phospho-alpha-D-ribose 1-diphosphate <=> 6-Methylthiopurine 5'-monophosphate ribonucleotide + Diphosphate (R08238, EC 2.4.2.8). Catalysed by hypoxanthine phosphoribosyltransferase: RVBD_3624c.
* Mercaptopurine (INN) => 6-Thioinosine-5'-monophosphate. 6-Mercaptopurine + 5-Phospho-alpha-D-ribose 1-diphosphate <=> 6-Thioinosine-5'-monophosphate + Diphosphate (R08237, EC 2.4.2.8). Catalysed by hypoxanthine phosphoribosyltransferase: RVBD_3624c.
* 6-Thioinosine-5'-monophosphate => 6-Thioxanthine 5'-monophosphate. 6-Thioinosine-5'-monophosphate + NAD+ + H2O <=> 6-Thioxanthine 5'-monophosphate + NADH + H+ (R08240, EC 1.1.1.205). Catalysed by IMP dehydrogenase: RVBD_3410c, RVBD_3411c.
* 6-Thioxanthine 5'-monophosphate => 6-Thioguanosine monophosphate. 6-Thioxanthine 5'-monophosphate + ATP + L-Glutamine + H2O <=> 6-Thioguanosine monophosphate + AMP + Diphosphate + L-Glutamate (R08244, EC 6.3.5.2). Catalysed by GMP synthase (glutamine-hydrolysing): RVBD_3396c.
* 6-Mercaptopurine ribonucleoside triphosphate => 6-Thioinosine-5'-monophosphate. 6-Mercaptopurine ribonucleoside triphosphate + H2O <=> 6-Thioinosine-5'-monophosphate + Diphosphate (R08243, EC 3.6.1.66). Catalysed by XTP/dITP diphosphohydrolase: RVBD_1341.
* Tioguanine (INN) => 6-Thioguanosine monophosphate. Thioguanine + 5-Phospho-alpha-D-ribose 1-diphosphate <=> 6-Thioguanosine monophosphate + Diphosphate (R08245, EC 2.4.2.8). Catalysed by hypoxanthine phosphoribosyltransferase: RVBD_3624c.
* Isoniazid (JP19/USP/INN) => N-Acetylisoniazid. Acetyl-CoA + Isoniazid <=> CoA + N-Acetylisoniazid (R08248, EC 2.3.1.5). Catalysed by arylamine N-acetyltransferase: RVBD_3566c.
* Acetylhydrazine => N,N'-Diacetylhydrazine. Acetyl-CoA + Acetylhydrazine <=> CoA + N,N'-Diacetylhydrazine (R08250, EC 2.3.1.5). Catalysed by arylamine N-acetyltransferase: RVBD_3566c.
* Hydrazine => Acetylhydrazine. Acetyl-CoA + Hydrazine <=> CoA + Acetylhydrazine (R11902, EC 2.3.1.5). Catalysed by arylamine N-acetyltransferase: RVBD_3566c.
* Isoniazid (JP19/USP/INN) => Isonicotinoyl radical. Isoniazid + Hydrogen peroxide <=> Isonicotinoyl radical + Diimine + 2 H2O (R11906, EC 1.11.1.21). Catalysed by catalase-peroxidase: RVBD_1908c.

The pathway described above: Drug metabolism - other enzymes - Mycobacterium tuberculosis H37Rv
KEGG pathway mtv00983
Class: Metabolism > Xenobiotics biodegradation and metabolism
